Organism: Polycladomyces abyssicola JIR-001, genome GCF_018326425.1 (Bacilli); 2 of 2 orthologous groups of one pathway present.

- AceA, Isocitrate lyase (COG2224; EC 4.1.3.1): KI215_RS02615 (WP_212774043.1, 426 aa)
- AceB, Malate synthase (COG2225; EC 2.3.3.9): KI215_RS02610 (WP_212775028.1, 529 aa), KI215_RS06600 (WP_212774749.1, 533 aa)

Pathway or system: TCA cycle, glyoxylate bypass.
